LPS core biosynthesis in Pandoraea communis

Class: Bacterial outer membrane biogenesis. Proteins placed by automatic annotation (unreviewed entries).

Member: lipid IVA 3-deoxy-D-manno-octulosonic acid transferase (EC 2.4.99.12). Genes: PCO31111_02979 (A0A5E4W0X4)
  lipid IVA (E. coli) + CMP-3-deoxy-beta-D-manno-octulosonate = alpha-Kdo-(2->6)-lipid IVA (E. coli) + CMP + H(+) [RHEA:28066]
